AMP biosynthesis via salvage pathway in Nocardioides mesophilus

Class: Purine metabolism. Proteins placed by automatic annotation (unreviewed entries).

Sub-pathway: AMP from ADP
Step 1 of 1: adenylate kinase (EC 2.7.4.3). Genes: adk (H9L09_12430, A0A7G9R741)
  AMP + ATP = 2 ADP [RHEA:12973]

Sub-pathway: AMP from adenine
Step 1 of 1: adenine phosphoribosyltransferase (EC 2.4.2.7). Genes: apt (H9L09_18950, A0A7G9RA93)
  AMP + diphosphate = 5-phospho-alpha-D-ribose 1-diphosphate + adenine [RHEA:16609]
